# Carbohydrate metabolism > fermentation

Organism: Chenopodium quinoa
Source: MapMan bin assignment (MapMan store resource 546)

Carbohydrate metabolism > fermentation > acetic acid biosynthesis (14):
aur62005362-ra, aur62005363-ra, aur62008237-ra, aur62008886-ra, aur62010449-ra, aur62013484-ra, aur62014017-ra, aur62014018-ra, aur62026788-ra, aur62030465-ra, aur62030989-ra, aur62031145-ra, aur62031822-ra, aur62036556-ra

Carbohydrate metabolism > fermentation > lactic acid fermentation (2):
aur62007499-ra, aur62039952-ra

Identifier: 3.11
Parent bin: Carbohydrate metabolism
Child terms with annotated genes: Carbohydrate metabolism > fermentation > acetic acid biosynthesis (14); Carbohydrate metabolism > fermentation > lactic acid fermentation (2)
